# Thiamine metabolism - Citrobacter pasteurii
KEGG pathway cpar00730
Organism: Citrobacter pasteurii (Prokaryotes > Bacteria > Enterobacteria > Citrobacter)
Derived from the reference map by orthology, which does not show that the pathway is active here.
Class: Metabolism > Metabolism of cofactors and vitamins

## Thiamine salvage pathway, HMP/HET => TMP (module M00899, complete in this genome)
1) 5-(2-Hydroxyethyl)-4-methylthiazole => 4-Methyl-5-(2-phosphooxyethyl)thiazole. ATP + 5-(2-Hydroxyethyl)-4-methylthiazole <=> ADP + 4-Methyl-5-(2-phosphooxyethyl)thiazole (R04448, EC 2.7.1.50). Catalysed by hydroxyethylthiazole kinase: CUC49_11065.
2) New starting compound: 4-Amino-5-hydroxymethyl-2-methylpyrimidine => 4-Amino-2-methyl-5-(phosphooxymethyl)pyrimidine. ATP + 4-Amino-5-hydroxymethyl-2-methylpyrimidine <=> ADP + 4-Amino-2-methyl-5-(phosphooxymethyl)pyrimidine (R03471, EC 2.7.1.49). Catalysed by hydroxymethylpyrimidine/phosphomethylpyrimidine kinase: thiD (CUC49_11060).
3) 4-Amino-2-methyl-5-(phosphooxymethyl)pyrimidine => 4-Amino-5-hydroxymethyl-2-methylpyrimidine diphosphate. ATP + 4-Amino-2-methyl-5-(phosphooxymethyl)pyrimidine <=> ADP + 4-Amino-5-hydroxymethyl-2-methylpyrimidine diphosphate (R04509, EC 2.7.4.7). Catalysed by hydroxymethylpyrimidine/phosphomethylpyrimidine kinase: thiD.
4) 4-Amino-5-hydroxymethyl-2-methylpyrimidine diphosphate + 4-Methyl-5-(2-phosphooxyethyl)thiazole => Thiamin monophosphate. 4-Amino-5-hydroxymethyl-2-methylpyrimidine diphosphate + 4-Methyl-5-(2-phosphooxyethyl)thiazole <=> Diphosphate + Thiamin monophosphate (R03223, EC 2.5.1.3). Catalysed by thiamine-phosphate pyrophosphorylase: CUC49_20610.

## Thiamine biosynthesis, prokaryotes, AIR (+ DXP/tyrosine) => TMP/TPP (module M00127, partly present)
1) Sulfur-carrier protein => Adenylyl-[sulfur-carrier protein]. Sulfur-carrier protein + ATP <=> Adenylyl-[sulfur-carrier protein] + Diphosphate (R07459, EC 2.7.7.73). Catalysed by sulfur carrier protein ThiS adenylyltransferase: CUC49_20605.
2) Adenylyl-[sulfur-carrier protein] => Thiocarboxy-[sulfur-carrier protein]. [Enzyme]-S-sulfanylcysteine + Adenylyl-[sulfur-carrier protein] + Reduced acceptor <=> AMP + Thiocarboxy-[sulfur-carrier protein] + [Enzyme]-cysteine + Acceptor (R07461, EC 2.8.1.4). Catalysed by tRNA uracil 4-sulfurtransferase: CUC49_01855.
3) New starting compound: L-Tyrosine => Iminoglycine. L-Tyrosine + S-Adenosyl-L-methionine + Reduced acceptor <=> Iminoglycine + 4-Cresol + 5'-Deoxyadenosine + L-Methionine + Acceptor (R10246, EC 4.1.99.19). Catalysed by 2-iminoacetate synthase: CUC49_20590.
4) 1-Deoxy-D-xylulose 5-phosphate + Iminoglycine + Thiocarboxy-[sulfur-carrier protein] => 2-[(2R,5Z)-2-Carboxy-4-methylthiazol-5(2H)-ylidene]ethyl phosphate. 1-Deoxy-D-xylulose 5-phosphate + Iminoglycine + Thiocarboxy-[sulfur-carrier protein] <=> 2-[(2R,5Z)-2-Carboxy-4-methylthiazol-5(2H)-ylidene]ethyl phosphate + Sulfur-carrier protein + 2 H2O (R10247, EC 2.8.1.10). Catalysed by thiazole synthase: CUC49_20595.
5) 2-[(2R,5Z)-2-Carboxy-4-methylthiazol-5(2H)-ylidene]ethyl phosphate => 2-(2-Carboxy-4-methylthiazol-5-yl)ethyl phosphate. Reaction R09977. No gene is listed for this step.
6) New starting compound: Aminoimidazole ribotide => 4-Amino-2-methyl-5-(phosphooxymethyl)pyrimidine. Aminoimidazole ribotide + S-Adenosyl-L-methionine <=> 4-Amino-2-methyl-5-(phosphooxymethyl)pyrimidine + 5'-Deoxyadenosine + L-Methionine + Formate + CO (R03472, EC 4.1.99.17). Catalysed by phosphomethylpyrimidine synthase: CUC49_20615.
7) 4-Amino-2-methyl-5-(phosphooxymethyl)pyrimidine => 4-Amino-5-hydroxymethyl-2-methylpyrimidine diphosphate. Reaction R04509 (thiD), as in step 3 of module M00899.
8) 4-Amino-5-hydroxymethyl-2-methylpyrimidine diphosphate + 2-(2-Carboxy-4-methylthiazol-5-yl)ethyl phosphate => Thiamin monophosphate. 4-Amino-5-hydroxymethyl-2-methylpyrimidine diphosphate + 2-(2-Carboxy-4-methylthiazol-5-yl)ethyl phosphate <=> Thiamin monophosphate + Diphosphate + CO2 (R10712, EC 2.5.1.3). Catalysed by thiamine-phosphate pyrophosphorylase: CUC49_20610.
9) Thiamin monophosphate => Thiamin diphosphate. Reaction R00617. No gene is listed for this step.

## Further reactions
  Thiamin monophosphate => Thiamine. Thiamin monophosphate + H2O <=> Thiamine + Orthophosphate (R02135, EC 3.1.3.1, 3.1.3.100). Catalysed by alkaline phosphatase: CUC49_01625; ribosome biogenesis GTPase / thiamine phosphate phosphatase: CUC49_21655.
  Thiamin diphosphate => Thiamin monophosphate. Thiamin diphosphate + H2O <=> Thiamin monophosphate + Orthophosphate (R00615, EC 3.6.1.-). Catalysed by ribosome biogenesis GTPase / thiamine phosphate phosphatase: CUC49_21655.
  Thiamin diphosphate => Thiamin triphosphate. Thiamin diphosphate + ADP <=> Thiamin triphosphate + AMP (R11319, EC 2.7.4.3). Catalysed by adenylate kinase: CUC49_02190.
  Thiamine => Thiamin monophosphate. ATP + Thiamine <=> ADP + Thiamin monophosphate (R02134, EC 2.7.1.89). Catalysed by thiamine kinase: CUC49_05795.
  D-Glyceraldehyde 3-phosphate + Pyruvate => 1-Deoxy-D-xylulose 5-phosphate. Pyruvate + D-Glyceraldehyde 3-phosphate <=> 1-Deoxy-D-xylulose 5-phosphate + CO2 (R05636, EC 2.2.1.7). Catalysed by 1-deoxy-D-xylulose-5-phosphate synthase: CUC49_01840.
  [Enzyme]-cysteine + L-Cysteine => [Enzyme]-S-sulfanylcysteine. [Enzyme]-cysteine + L-Cysteine <=> [Enzyme]-S-sulfanylcysteine + L-Alanine (R07460, EC 2.8.1.7). Catalysed by cysteine desulfurase: CUC49_13040.

## Modules complete in this genome
  Thiamine salvage pathway, HMP/HET => TMP (M00899)
